Organism: Malonomonas rubra DSM 5091. Proteins placed by automatic annotation (unreviewed entries).

Member: aconitate hydratase (EC 4.2.1.3); 2-methylisocitrate dehydratase (EC 4.2.1.99). Genes: SAMN02745165_00235 (A0A1M6BM42)
  citrate = D-threo-isocitrate [RHEA:10336]
  (2S,3R)-3-hydroxybutane-1,2,3-tricarboxylate = 2-methyl-cis-aconitate + H2O [RHEA:17941]

Pathway: propanoate degradation (organic acid metabolism) in Malonomonas rubra DSM 5091.
